4-aminobutanoate degradation in Cordyceps militaris CM01

Class: Amino-acid degradation. Proteins placed by automatic annotation (unreviewed entries).

Member: succinate-semialdehyde dehydrogenase (NAD(+)) (EC 1.2.1.24); succinate-semialdehyde dehydrogenase [NAD(P)(+)] (EC 1.2.1.16); succinate-semialdehyde dehydrogenase (NADP(+)) (EC 1.2.1.79). Genes: CCM_05410 (G3JJL2)
  succinate semialdehyde + NAD(+) + H2O = succinate + NADH + 2 H(+) [RHEA:13217]
  succinate semialdehyde + NADP(+) + H2O = succinate + NADPH + 2 H(+) [RHEA:13213]
